Tetrahydrofolate biosynthesis in Limosilactobacillus gastricus DSM 16045

Class: Cofactor biosynthesis. Proteins placed by automatic annotation (unreviewed entries).

Sub-pathway: 5,6,7,8-tetrahydrofolate from 7,8-dihydrofolate
Step 1 of 1: dihydrofolate reductase (EC 1.5.1.3). Genes: FC60_GL001696 (A0A0R1VB48)
  (6S)-5,6,7,8-tetrahydrofolate + NADP(+) = 7,8-dihydrofolate + NADPH + H(+) [RHEA:15009]
